Viral life cycle - HIV-1 - Cyprinodon tularosa (White Sands pupfish)
KEGG pathway ctul03250
Organism: Cyprinodon tularosa (White Sands pupfish) (Eukaryotes > Animals > Fishes > other Teleostei)
Genes are placed on KEGG's reference pathway by orthology. The organism may not use every step.
Class: Genetic Information Processing > Information processing in viruses

[Interactions and regulation (reference wiring, genes placed by orthology)]
* hgs binds tsg101a.
* ppiab/ppiaa binds tnpo3.
* tnpo3 binds cpsf6/119782704 [CPSF6_7].
* cpsf6/119782704 [CPSF6_7] binds tnpo3.
* tnpo3 binds ppiab/ppiaa.
* ran binds xpo1a/xpo1b.
* aff4 binds cdk9, ccnt2a/ccnt2b/ccnt1, ell2 group (ell2, ell, 119771629 [ELL], 119772360 [ELL], 119775532 [ELL]) and mllt1a/mllt3.
* cdk9 phosphorylates nelfa/nelfb/nelfcd and supt4h1/supt5h.

[Genes]
* furinb (119793084): furin (paired basic amino acid cleaving enzyme) b [K01349; EC 3.4.21.75]
* furina (119798957): furin (paired basic amino acid cleaving enzyme) a [K01349; EC 3.4.21.75]
* cdk9 (119773650): cyclin-dependent kinase 9 [K02211; EC 2.7.11.22, 2.7.11.23]
* ppiab (119790900): peptidylprolyl isomerase Ab (cyclophilin A) [K03767; EC 5.2.1.8]
* ppiaa (119791387): peptidyl-prolyl cis-trans isomerase A [K03767; EC 5.2.1.8]
* 119777116: C-C chemokine receptor type 5 [K04180]
* 119797338: C-X-C chemokine receptor type 4-like [K04189]
* crebbpb (119773172): CREB binding protein b isoform X1 [K04498; EC 2.3.1.48]
* crebbpa (119787552): CREB-binding protein isoform X1 [K04498; EC 2.3.1.48]
* ep300a (119790981): histone acetyltransferase p300 isoform X1 [K04498; EC 2.3.1.48]
* ep300b (119799453): histone acetyltransferase p300 isoform X1 [K04498; EC 2.3.1.48]
* kat2a (119778883): histone acetyltransferase KAT2A [K06062; EC 2.3.1.48]
* kat2b (119785926): histone acetyltransferase KAT2B isoform X1 [K06062; EC 2.3.1.48]
* cd4-1 (119783101): T-cell surface glycoprotein CD4 [K06454]
* ran (119788336): GTP-binding nuclear protein Ran [K07936]
* pin1 (119783716): peptidyl-prolyl cis-trans isomerase NIMA-interacting 1 [K09578; EC 5.2.1.8]
* 119775801: microtubule-associated protein 1S-like [K10429]
* map1sa (119791244): microtubule-associated protein 1S [K10429]
* 119793975: microtubule-associated protein 1B-like [K10429]
* map1aa (119798846): microtubule-associated protein 1A isoform X1 [K10429]
* map1b (119799013): microtubule-associated protein 1B [K10429]
* 119780591: SWI\/SNF-related matrix-associated actin-dependent regulator of chromatin subfamily B member 1-like [K11648]
* smarcb1a (119797456): SWI\/SNF-related matrix-associated actin-dependent regulator of chromatin subfamily B member 1-A [K11648]
* ranbp2 (119777489): E3 SUMO-protein ligase RanBP2 isoform X1 [K12172; EC 2.3.2.-]
* hgs (119794857): hepatocyte growth factor-regulated tyrosine kinase substrate isoform X1 [K12182]
* tsg101a (119776883): tumor susceptibility 101a [K12183]
* 119789253: charged multivesicular body protein 4b [K12194]
* chmp4ba (119790936): charged multivesicular body protein 4b [K12194]
* 119794841: charged multivesicular body protein 6-like [K12195]
* chmp6b (119799089): charged multivesicular body protein 6 [K12195]
* 119772210: vacuolar protein sorting-associated protein 4B-like [K12196]
* vps4a (119784729): vacuolar protein sorting-associated protein 4A [K12196]
* vps4b (119795702): vacuolar protein sorting-associated protein 4B isoform X1 [K12196]
* pdcd6ip (119785875): programmed cell death 6-interacting protein isoform X1 [K12200]
* xpo1a (119778662): exportin-1 isoform X1 [K14290]
* xpo1b (119792713): exportin-1 isoform X1 [K14290]
* nup153 (119795835): nuclear pore complex protein Nup153 [K14296]
* 119782704: cleavage and polyadenylation specificity factor subunit 7-like [K14398]
* cpsf6 (119786204): cleavage and polyadenylation specificity factor subunit 6 isoform X1 [K14398]
* 119790067: interferon-induced GTP-binding protein Mx-like [K14754]
* 119790077: LOW QUALITY PROTEIN: interferon-induced GTP-binding protein Mx-like [K14754]
* supt4h1 (119785586): transcription elongation factor SPT4 [K15171]
* supt5h (119798473): transcription elongation factor SPT5 [K15172]
* nelfa (119773391): negative elongation factor A [K15179]
* nelfb (119771650): negative elongation factor B [K15180]
* nelfcd (119795584): negative elongation factor C/D [K15181]
* 119771629: RNA polymerase II elongation factor ELL-like [K15183]
* 119772360: RNA polymerase II elongation factor ELL isoform X1 [K15183]
* 119775532: RNA polymerase II elongation factor ELL-like [K15183]
* ell2 (119778561): RNA polymerase II elongation factor ELL2 [K15183]
* ell (119779404): RNA polymerase II elongation factor ELL [K15183]
* aff4 (119787966): AF4/FMR2 family member 4 [K15185]
* mllt1a (119781795): YEATS domain-containing protein 1/3 [K15187]
* mllt3 (119792640): YEATS domain-containing protein 1/3 [K15187]
* ccnt2a (119771850): cyclin T [K15188]
* ccnt2b (119789717): cyclin T [K15188]
* ccnt1 (119799483): cyclin T [K15188]
* tnpo3 (119778954): transportin-3 [K15436]
* 119774829: protein bicaudal D homolog 2-like isoform X1 [K18739]
* 119779995: protein bicaudal D homolog 2-like [K18739]
* zgc:162200 (119781995): protein bicaudal D homolog 2 isoform X1 [K18739]
* bicd1a (119797230): protein bicaudal D homolog 1 isoform X1 [K18739]
* 119774126: deoxynucleoside triphosphate triphosphohydrolase SAMHD1-like isoform X1 [K22544; EC 3.1.5.-]
* 119784330: deoxynucleoside triphosphate triphosphohydrolase SAMHD1-like [K22544; EC 3.1.5.-]
* samhd1a (119784332): deoxynucleoside triphosphate triphosphohydrolase SAMHD1 isoform X1 [K22544; EC 3.1.5.-]
* psip1a (119779072): PC4 and SFRS1 interacting protein 1a isoform X1 [K25057]
* serinc5 (119782102): serine incorporator 5 [K25655]
* fez1 (119791626): fasciculation and elongation protein zeta-1 isoform X1 [K25663]
* mdfic (119795747): MyoD family inhibitor domain-containing protein [K27688]
